A KEGG organism pathway
Organism: Nocardioides daphniae (Prokaryotes > Bacteria > Actinomycetota > Nocardioides)
The steps and any description are KEGG's general ones. This genome's genes are matched to them by orthology.

Genes
E2C04_11940: undecaprenyl/decaprenyl-phosphate alpha-N-acetylglucosaminyl 1-phosphate transferase [K02851; EC 2.7.8.33, 2.7.8.35]

This pathway is O-Antigen repeat unit biosynthesis - Nocardioides daphniae.
KEGG pathway ndp00542
Class: Metabolism > Glycan biosynthesis and metabolism
